Purine nucleoside salvage in Mangrovihabitans endophyticus

Class: Purine metabolism. Proteins placed by automatic annotation (unreviewed entries).

Member: purine-nucleoside phosphorylase (EC 2.4.2.1). Genes: GCM10012284_20740 (A0A8J3BZE7)
  a purine D-ribonucleoside + phosphate = a purine nucleobase + alpha-D-ribose 1-phosphate [RHEA:19805]
